Cellular respiration > oxidative phosphorylation > ATP synthase complex > assembly > chaperone (ATP11)
Acer truncatum, MapMan bin assignment (PLAZA 5.0)

Identifier: 2.4.6.3.2
Parent bin: Cellular respiration > oxidative phosphorylation > ATP synthase complex > assembly

Genes assigned to this bin (1):
- Atru.chr10.1743
